A KEGG organism pathway
Organism: Allosaccharopolyspora coralli (Prokaryotes > Bacteria > Actinomycetota > Allosaccharopolyspora)
The steps and any description are KEGG's general ones. This genome's genes are matched to them by orthology.

Reactions
Propanoyl-CoA <=> Propenoyl-CoA. Propanoyl-CoA + Oxygen <=> Propenoyl-CoA + Hydrogen peroxide (R12356, EC 1.3.3.6). Catalysed by acyl-CoA oxidase: GIY23_22400.
Propenoyl-CoA <=> 3-Hydroxypropionyl-CoA. 3-Hydroxypropionyl-CoA <=> Propenoyl-CoA + H2O (R03045, EC 4.2.1.17). Catalysed by enoyl-CoA hydratase: GIY23_17845; 3-hydroxyacyl-CoA dehydrogenase / enoyl-CoA hydratase / 3-hydroxybutyryl-CoA epimerase: GIY23_18360.
3-Oxopropanoate => Acetyl-CoA. 3-Oxopropanoate + CoA + NAD+ <=> Acetyl-CoA + CO2 + NADH + H+ (R00705, EC 1.2.1.18, 1.2.1.27). Catalysed by malonate-semialdehyde dehydrogenase (acetylating) / methylmalonate-semialdehyde dehydrogenase: mmsA (GIY23_06665).
3-Oxopropanoate => Acetyl-CoA. 3-Oxopropanoate + CoA + NADP+ <=> Acetyl-CoA + CO2 + NADPH + H+ (R00706, EC 1.2.1.18). Catalysed by malonate-semialdehyde dehydrogenase (acetylating) / methylmalonate-semialdehyde dehydrogenase: mmsA.
beta-Alanine <=> 3-Oxopropanoate. beta-Alanine + 2-Oxoglutarate <=> 3-Oxopropanoate + L-Glutamate (R00908, EC 2.6.1.19). Catalysed by 4-aminobutyrate aminotransferase: GIY23_13500, GIY23_10610.
beta-Alanine => Pantothenate. ATP + (R)-Pantoate + beta-Alanine <=> AMP + Diphosphate + Pantothenate (R02473, EC 6.3.2.1). Catalysed by pantoate--beta-alanine ligase: GIY23_01650.
L-Aspartate => beta-Alanine. L-Aspartate <=> beta-Alanine + CO2 (R00489, EC 4.1.1.11). Catalysed by aspartate 1-decarboxylase: GIY23_01655.
5,6-Dihydrouracil <=> 3-Ureidopropionate. 5,6-Dihydrouracil + H2O <=> 3-Ureidopropionate (R02269, EC 3.5.2.2). Catalysed by dihydropyrimidinase: hydA (GIY23_13495).
3-Ureidopropionate <=> beta-Alanine. 3-Ureidopropionate + H2O <=> beta-Alanine + CO2 + Ammonia (R00905, EC 3.5.1.6). Catalysed by beta-ureidopropionase: GIY23_13505; beta-ureidopropionase / N-carbamoyl-L-amino-acid hydrolase: GIY23_18500.
3-Aminopropanal => beta-Alanine. 3-Aminopropanal + NAD+ + H2O <=> beta-Alanine + NADH + H+ (R00904, EC 1.2.1.3). Catalysed by aldehyde dehydrogenase (NAD+): GIY23_19315, GIY23_13225.
4-Aminobutyraldehyde => 4-Aminobutanoate. 4-Aminobutyraldehyde + NAD+ + H2O <=> 4-Aminobutanoate + NADH + H+ (R02549, EC 1.2.1.3). Catalysed by aldehyde dehydrogenase (NAD+): GIY23_19315, GIY23_13225.

Name of this pathway: beta-Alanine metabolism - Allosaccharopolyspora coralli
KEGG pathway sace00410
Class: Metabolism > Metabolism of other amino acids
